# Cellular respiration > oxidative phosphorylation > ATP synthase complex > peripheral MF1 subcomplex > subunit epsilon

Organism: Oryza sativa Japonica Group
Source: MapMan bin assignment (MapMan store resource 541)

Genes assigned to this bin (1):
- LOC4345078 (ATP synthase subunit epsilon, mitochondrial)

Identifier: 2.4.6.2.6
Parent bin: Cellular respiration > oxidative phosphorylation > ATP synthase complex > peripheral MF1 subcomplex
